Streptomycin biosynthesis in Methanosphaerula palustris E1-9c
Subsystem of KBase model GCF_000021965.1, a genome-scale metabolic model of Methanosphaerula palustris E1-9c. It holds 5 reactions and 7 genes.
The model file names no subsystems; reactions are grouped by the subsystem or pathway that their identifiers have in BiGG, VMH, KEGG or MetaCyc, so a group may be only a fragment of its pathway.

1. dTTP:alpha-D-glucose-1-phosphate thymidylyltransferase, EC 2.7.7.24
   Glucose-1-phosphate + TTP <-> PPi + dTDPglucose  (cytosol)
   Genes: MPAL_RS12015 and glmU [MPAL_RS01600]

2. dTDPglucose 4,6-hydro-lyase, EC 4.2.1.46
   dTDPglucose -> H2O + dTDP-4-oxo-6-deoxy-D-glucose  (cytosol)
   Genes: rfbB [MPAL_RS12005] and MPAL_RS01795

3. dTDP-4-dehydro-6-deoxy-D-glucose 3,5-epimerase, EC 5.1.3.13
   dTDP-4-oxo-6-deoxy-D-glucose <-> dTDP-4-oxo-L-rhamnose  (cytosol)
   Genes: MPAL_RS12000

4. dTDP-6-deoxy-L-mannose:NADP+ 4-oxidoreductase, EC 1.1.1.133
   NADP + dTDP-rhamnose <-> NADPH + H+ + dTDP-4-oxo-L-rhamnose  (cytosol)
   Genes: rfbD [MPAL_RS12010]

5. 1D-myo-Inositol 3-phosphate phosphohydrolase, EC 3.1.3.25
   H2O + Inositol 3-phosphate -> Phosphate + L-Inositol  (cytosol)
   Genes: MPAL_RS11680